A KEGG organism pathway
Organism: Candidatus Enterovibrio altilux (Prokaryotes > Bacteria > other Gammaproteobacteria > Enterovibrio)
Derived from the reference map by orthology, which does not show that the pathway is active here.

Reaction sequence 1:
(1) Acetyl-CoA <=> Acetyl phosphate. Acetyl-CoA + Orthophosphate <=> CoA + Acetyl phosphate (R00230, EC 2.3.1.8). Catalysed by phosphate acetyltransferase: BTN50_0500.
(2) Acetyl phosphate <=> Acetate. ATP + Acetate <=> ADP + Acetyl phosphate (R00315, EC 2.7.2.1). Catalysed by acetate kinase: BTN50_0501.

Further reactions:
- Acetyl-CoA => Malonyl-CoA. ATP + Acetyl-CoA + HCO3- <=> ADP + Orthophosphate + Malonyl-CoA (R00742, EC 6.4.1.2). Catalysed by acetyl-CoA carboxylase, biotin carboxylase subunit: BTN50_0854; acetyl-CoA carboxylase carboxyl transferase subunit alpha: BTN50_1498; acetyl-CoA carboxylase carboxyl transferase subunit beta: BTN50_0576; acetyl-CoA carboxylase biotin carboxyl carrier protein: BTN50_0853.
- Succinate <=> Fumarate. Quinone + Succinate <=> Hydroquinone + Fumarate (R02164, EC 1.3.5.1). Catalysed by succinate dehydrogenase flavoprotein subunit: BTN50_1977; succinate dehydrogenase iron-sulfur subunit: BTN50_1978; succinate dehydrogenase cytochrome b subunit: BTN50_1975; succinate dehydrogenase membrane anchor subunit: BTN50_1976; succinate dehydrogenase flavoprotein subunit: BTN50_1073; succinate dehydrogenase iron-sulfur subunit: BTN50_1074; succinate dehydrogenase subunit C: BTN50_1075; succinate dehydrogenase subunit D: BTN50_1076.
- Fumarate <=> (S)-Malate. (S)-Malate <=> Fumarate + H2O (R01082, EC 4.2.1.2). Catalysed by fumarate hydratase, class I: BTN50_1552.
- Acetoacetyl-CoA => Acetyl-CoA. 2 Acetyl-CoA <=> CoA + Acetoacetyl-CoA (R00238, EC 2.3.1.9). Catalysed by acetyl-CoA C-acetyltransferase: BTN50_1277.
- Oxaloacetate => (S)-Malate. (S)-Malate + NAD+ <=> Oxaloacetate + NADH + H+ (R00342, EC 1.1.1.37). Catalysed by malate dehydrogenase: BTN50_1209.
- Succinate => Succinyl-CoA. ATP + Succinate + CoA <=> ADP + Orthophosphate + Succinyl-CoA (R00405, EC 6.2.1.5). Catalysed by succinyl-CoA synthetase alpha subunit: BTN50_1982; succinyl-CoA synthetase beta subunit: BTN50_1981.
- 2-Oxoglutarate => Isocitrate. Isocitrate + NADP+ <=> 2-Oxoglutarate + CO2 + NADPH + H+ (R00267, EC 1.1.1.42). Catalysed by isocitrate dehydrogenase: BTN50_0400.
- Isocitrate => cis-Aconitate. Isocitrate <=> cis-Aconitate + H2O (R01900, EC 4.2.1.3). Catalysed by aconitate hydratase 2 / 2-methylisocitrate dehydratase: BTN50_2110.
- cis-Aconitate => Citrate. Citrate <=> cis-Aconitate + H2O (R01325, EC 4.2.1.3). Catalysed by aconitate hydratase 2 / 2-methylisocitrate dehydratase: BTN50_2110.
- 10-Formyltetrahydrofolate => 5,10-Methenyltetrahydrofolate. 5,10-Methenyltetrahydrofolate + H2O <=> 10-Formyltetrahydrofolate + H+ (R01655, EC 3.5.4.9). Catalysed by methylenetetrahydrofolate dehydrogenase (NADP+) / methenyltetrahydrofolate cyclohydrolase: BTN50_0485.
- 5,10-Methenyltetrahydrofolate => 5,10-Methylenetetrahydrofolate. 5,10-Methylenetetrahydrofolate + NADP+ <=> 5,10-Methenyltetrahydrofolate + NADPH (R01220, EC 1.5.1.5). Catalysed by methylenetetrahydrofolate dehydrogenase (NADP+) / methenyltetrahydrofolate cyclohydrolase: BTN50_0485.

This pathway is Carbon fixation pathways in prokaryotes - Candidatus Enterovibrio altilux.
KEGG pathway elux00720
Class: Metabolism > Energy metabolism

Carbon fixation is an important pathway for autotrophs living in various environments. Plants and cyanobacteria fix CO2 as organic compounds using solar energy mainly by the reductive pentose phosphate cycle (also called Calvin cycle, Calvin-Benson cycle, or Calvin-Benson-Bassham cycle). There are, at least, five additional carbon fixation pathways known to exist in autotrophic bacteria and archaea, which differ in reducing compounds, energy source, and oxygen sensitivity of enzymes. (i) The reductive citric acid cycle (Arnon-Buchanan cycle) is found in microaerophiles and anaerobes, such as green sulfur bacteria. In one complete turn of this cycle, four molecules of CO2 are fixed by the enzymes that are sensitive to oxygen, resulting in the production of one molecule of oxaloacetate, which is itself an intermediate of the cycle. (ii) The reductive acetyl-CoA pathway (Wood-Ljungdahl pathway) is found in strictly anaerobic bacteria and archaea (Proteobacteria, Planctomycetes, Spirochaetes, and Euryarchaeota), some of which are methane-forming. A bifunctional enzyme, carbon monoxide dehydrogenase/acetyl-CoA synthase, catalyzes the reactions from CO2 to CO and from CO2 to a methyl group, and then to generate acetyl-CoA. (iii) The 3-hydroxypropionate bicycle is found in some green non-sulphur bacteria of the family Chloroflexaceae. In one complete turn of this bicycle, three molecules of bicarbonate are converted into one molecule of pyruvate. In addition, this bicycle provides the secondary benefit of useful intermediates for biosynthesis: acetyl-CoA, glyoxylate, and succinyl-CoA. (iv) The hydroxypropionate-hydroxybutyrate cycle is found in aerobic Crenarchaeota, Acidianus, Metallosphaera, and Sulfolobales. Some of the intermediates and the carboxylation reactions are the same as in the 3-hydroxypropionate bicycle. One complete turn of this cycle generates two molecules of acetyl-CoA, one of which is reutilized in the the cycle and the other is removed for cell material biosynthesis. (v) The dicarboxylate-hydroxybutyrate cycle was named after its intermediates: succinate (a kind of dicarboxylate) and hydroxybutyrate. This cycle has been found only in Ignicoccus hospitals, a strictly anaerobic hyperthermophilic archaea. Recent genome study suggests that this cycle may exist in Desulfurococcales (to which Ignicoccus belongs) and Thermoproteales (a taxon close to the origin of archaea). The first half of the cycle, from acetyl-CoA to succinate-CoA, corresponds to the reductive citric acid cycle and the latter half of the cycle, from succinate-CoA to two molecules of acetyl-CoA, corresponds to the hydroxypropionate-hydroxybutyrate cycle.

Modules complete in this genome:
- Phosphate acetyltransferase-acetate kinase pathway, acetyl-CoA => acetate (M00579)
